Ethanolamine degradation in Gordonia effusa NBRC 100432

Class: Amine and polyamine degradation. Proteins placed by automatic annotation (unreviewed entries).

Member: ethanolamine ammonia-lyase (EC 4.3.1.7). Genes: eutC (GOEFS_045_00240, H0QYY3), eutB (GOEFS_045_00250, H0QYY4)
  ethanolamine = acetaldehyde + NH4(+) [RHEA:15313]
